# DNA replication - Paenibacillus dendritiformis
KEGG pathway pdy03030
Organism: Paenibacillus dendritiformis (Prokaryotes > Bacteria > Bacilli > Paenibacillus)
Projected from a reference pathway through KEGG orthologs, so not all of it need apply to this organism.
Only part of this genome's gene assignments is listed here.
Class: Genetic Information Processing > Replication and repair

A complex network of interacting proteins and enzymes is required for DNA replication. Generally, DNA replication follows a multistep enzymatic pathway. At the DNA replication fork, a DNA helicase (DnaB or MCM complex) precedes the DNA synthetic machinery and unwinds the duplex parental DNA in cooperation with the SSB or RPA. On the leading strand, replication occurs continuously in a 5 to 3 direction, whereas on the lagging strand, DNA replication occurs discontinuously by synthesis and joining of short Okazaki fragments. In prokaryotes, the leading strand replication apparatus consists of a DNA polymerase (pol III core), a sliding clamp (beta), and a clamp loader (gamma delta complex). The DNA primase (DnaG) is needed to form RNA primers. Normally, during replication of the lagging-strand DNA template, an RNA primer is removed either by an RNase H or by the 5 to 3 exonuclease activity of DNA pol I, and the DNA ligase joins the Okazaki fragments. In eukaryotes, three DNA polymerases (alpha, delta, and epsilon) have been identified. DNA primase forms a permanent complex with DNA polymerase alpha. PCNA and RFC function as a clamp and a clamp loader. FEN 1 and RNase H1 remove the RNA from the Okazaki fragments and DNA ligase I joins the DNA.

Genes:
ligA (QJQ58_25385): NAD-dependent DNA ligase LigA [K01972; EC 6.5.1.2]
dnaB (QJQ58_22885): replicative DNA helicase [K02314; EC 5.6.2.3]
dnaG (QJQ58_12900): DNA primase [K02316; EC 2.7.7.101]
polA (QJQ58_00850): DNA polymerase I [K02335; EC 2.7.7.7]
QJQ58_00625: DNA polymerase III subunit alpha [K02337; EC 2.7.7.7]
QJQ58_06680: DNA polymerase III subunit alpha [K02337; EC 2.7.7.7]
dnaN (QJQ58_22725): DNA polymerase III subunit beta [K02338; EC 2.7.7.7]
holA (QJQ58_13200): DNA polymerase III subunit delta [K02340; EC 2.7.7.7]
holB (QJQ58_22635): DNA polymerase III subunit delta' [K02341; EC 2.7.7.7]
dnaX (QJQ58_21920): DNA polymerase III subunit gamma\/tau [K02343; EC 2.7.7.7]
ssb (QJQ58_22850): single-strand DNA-binding protein [K03111]
QJQ58_21250: ribonuclease H family protein [K03469; EC 3.1.26.4]
QJQ58_11550: ribonuclease HII [K03470; EC 3.1.26.4]
QJQ58_11260: PolC-type DNA polymerase III [K03763; EC 2.7.7.7]
